AGORA2 Bacteroides fragilis str DS 208: Pyrimidine catabolism
Organism: Bacteroides fragilis str DS 208
9 reactions and 8 genes.

reaction | equation | compartment | EC | gene rule | PMID
DCMP Deaminase | dCMP + Water + proton ⇌ dUMP + Ammonium | cytosol | 3.5.4.12 | M072_RS16205 | -
5-Nucleotidase (dUMP) | dUMP + Water → Deoxyuridine + hydrogenphosphate | cytosol | 3.1.3.5, 3.1.3.89 | (M072_RS12620 or M072_RS17800 or M072_RS08425 or M072_RS17805) or M072_RS16985 | -
DUTP Diphosphatase | dUTP + Water → dUMP + proton + Diphosphate | cytosol | 3.6.1.-, 3.6.1.23, 3.6.1.9 | M072_RS18770 | -
5-Nucleotidase (UMP) | Water + UMP → hydrogenphosphate + Uridine | cytosol | 3.1.3.5 | M072_RS12620 or M072_RS08425 or M072_RS17805 or M072_RS17800 | -
5-Nucleotidase (dCMP) | dCMP + Water → Deoxycytidine + hydrogenphosphate | cytosol | 3.1.3.5, 3.1.3.89 | M072_RS17800 or M072_RS08425 or M072_RS17805 or M072_RS12620 | -
Deoxycytidine Deaminase | Deoxycytidine + Water + proton → Deoxyuridine + Ammonium | cytosol | 3.5.4.5 | M072_RS14035 | -
5-Nucleotidase (CMP) | CMP + Water → Cytidine + hydrogenphosphate | cytosol | 3.1.3.5, 3.1.3.91 | M072_RS12620 or M072_RS17800 or M072_RS08425 or M072_RS17805 | -
Cytidine Deaminase | Cytidine + Water + proton → Ammonium + Uridine | cytosol | 3.5.4.5 | M072_RS14035 | -
5-Nucleotidase (dTMP) | dTMP + Water → hydrogenphosphate + Thymidine | cytosol | 3.1.3.35, 3.1.3.5, 3.1.3.89 | M072_RS12620 or M072_RS17800 or M072_RS08425 or M072_RS17805 | -

Genes: M072_RS14035, M072_RS16205, M072_RS18770, M072_RS12620, M072_RS17800, M072_RS08425, M072_RS17805, M072_RS16985